Valine, leucine and isoleucine biosynthesis - Auricularia subglabra
KEGG pathway adl00290
Organism: Auricularia subglabra (Eukaryotes > Fungi > Basidiomycetes > Agaricomycetes)
The steps and any description are KEGG's general ones. This genome's genes are matched to them by orthology.
Class: Metabolism > Amino acid metabolism

Valine/isoleucine biosynthesis, pyruvate => valine / 2-oxobutanoate => isoleucine (module M00019, complete in this genome):
1) Pyruvate => (S)-2-Acetolactate. (S)-2-Acetolactate + CO2 <=> 2 Pyruvate (R00226, EC 2.2.1.6). Catalysed by acetolactate synthase I/II/III large subunit: AURDEDRAFT_110911; acetolactate synthase I/III small subunit: AURDEDRAFT_111206.
2) (S)-2-Acetolactate <=> 3-Hydroxy-3-methyl-2-oxobutanoic acid (R05071, EC 1.1.1.86). Catalysed by ketol-acid reductoisomerase: AURDEDRAFT_112464.
3) 3-Hydroxy-3-methyl-2-oxobutanoic acid <=> (R)-2,3-Dihydroxy-3-methylbutanoate. (R)-2,3-Dihydroxy-3-methylbutanoate + NADP+ <=> 3-Hydroxy-3-methyl-2-oxobutanoic acid + NADPH + H+ (R04440, EC 1.1.1.86). Catalysed by ketol-acid reductoisomerase: AURDEDRAFT_112464.
- Alternative to steps 2-3: (S)-2-Acetolactate => (R)-2,3-Dihydroxy-3-methylbutanoate. (R)-2,3-Dihydroxy-3-methylbutanoate + NADP+ <=> (S)-2-Acetolactate + NADPH + H+ (R04439, EC 1.1.1.86). Catalysed by ketol-acid reductoisomerase: AURDEDRAFT_112464.
4) (R)-2,3-Dihydroxy-3-methylbutanoate => 3-Methyl-2-oxobutanoic acid. (R)-2,3-Dihydroxy-3-methylbutanoate <=> 3-Methyl-2-oxobutanoic acid + H2O (R04441, EC 4.2.1.9). Catalysed by dihydroxy-acid dehydratase: AURDEDRAFT_111137, AURDEDRAFT_83933.
5) 3-Methyl-2-oxobutanoic acid => L-Valine. L-Valine + 2-Oxoglutarate <=> 3-Methyl-2-oxobutanoic acid + L-Glutamate (R01214, EC 2.6.1.42). Catalysed by branched-chain amino acid aminotransferase: AURDEDRAFT_141048, AURDEDRAFT_182114.
6) New starting compound: 2-Oxobutanoate => (S)-2-Aceto-2-hydroxybutanoate. Pyruvate + 2-Oxobutanoate <=> (S)-2-Aceto-2-hydroxybutanoate + CO2 (R08648, EC 2.2.1.6). Catalysed by acetolactate synthase I/II/III large subunit: AURDEDRAFT_110911; acetolactate synthase I/III small subunit: AURDEDRAFT_111206.
7) (S)-2-Aceto-2-hydroxybutanoate <=> (R)-3-Hydroxy-3-methyl-2-oxopentanoate (R05069, EC 1.1.1.86). Catalysed by ketol-acid reductoisomerase: AURDEDRAFT_112464.
8) (R)-3-Hydroxy-3-methyl-2-oxopentanoate <=> (R)-2,3-Dihydroxy-3-methylpentanoate. (R)-2,3-Dihydroxy-3-methylpentanoate + NADP+ <=> (R)-3-Hydroxy-3-methyl-2-oxopentanoate + NADPH + H+ (R05068, EC 1.1.1.86). Catalysed by ketol-acid reductoisomerase: AURDEDRAFT_112464.
9) (R)-2,3-Dihydroxy-3-methylpentanoate => (S)-3-Methyl-2-oxopentanoic acid. (R)-2,3-Dihydroxy-3-methylpentanoate <=> (S)-3-Methyl-2-oxopentanoic acid + H2O (R05070, EC 4.2.1.9). Catalysed by dihydroxy-acid dehydratase: AURDEDRAFT_111137, AURDEDRAFT_83933.
10) (S)-3-Methyl-2-oxopentanoic acid => L-Isoleucine. L-Isoleucine + 2-Oxoglutarate <=> (S)-3-Methyl-2-oxopentanoic acid + L-Glutamate (R02199, EC 2.6.1.42). Catalysed by branched-chain amino acid aminotransferase: AURDEDRAFT_141048, AURDEDRAFT_182114.

Leucine biosynthesis, 2-oxoisovalerate => 2-oxoisocaproate (module M00432, complete in this genome):
1) 3-Methyl-2-oxobutanoic acid + Acetyl-CoA => alpha-Isopropylmalate. alpha-Isopropylmalate + CoA <=> Acetyl-CoA + 3-Methyl-2-oxobutanoic acid + H2O (R01213, EC 2.3.3.13). Catalysed by 2-isopropylmalate synthase: AURDEDRAFT_110916.
2) alpha-Isopropylmalate <=> (2R,3S)-3-Isopropylmalate. alpha-Isopropylmalate <=> 2-Isopropylmaleate + H2O (R03968, EC 4.2.1.33). Catalysed by 3-isopropylmalate dehydratase: AURDEDRAFT_110518, AURDEDRAFT_183015. Then: (2R,3S)-3-Isopropylmalate <=> 2-Isopropylmaleate + H2O (R04001, EC 4.2.1.33). Catalysed by 3-isopropylmalate dehydratase: AURDEDRAFT_110518, AURDEDRAFT_183015.
3) (2R,3S)-3-Isopropylmalate => 4-Methyl-2-oxopentanoate. (2R,3S)-3-Isopropylmalate + NAD+ <=> (2S)-2-Isopropyl-3-oxosuccinate + NADH + H+ (R04426, EC 1.1.1.85). Catalysed by 3-isopropylmalate dehydrogenase: AURDEDRAFT_110642. Then: 4-Methyl-2-oxopentanoate + CO2 <=> (2S)-2-Isopropyl-3-oxosuccinate (R01652). Non-enzymatic.

Further reactions:
- L-Threonine => 2-Oxobutanoate. L-Threonine <=> 2-Oxobutanoate + Ammonia (R00996, EC 4.3.1.19). Catalysed by threonine dehydratase: AURDEDRAFT_105999, AURDEDRAFT_115027, AURDEDRAFT_89462; L-serine/L-threonine ammonia-lyase: AURDEDRAFT_184100, AURDEDRAFT_91309.
- D-erythro-3-Methylmalate => 2-Oxobutanoate. 2-Oxobutanoate + CO2 + NADH + H+ <=> D-erythro-3-Methylmalate + NAD+ (R00994, EC 1.1.1.85). Catalysed by 3-isopropylmalate dehydrogenase: AURDEDRAFT_110642.
- L-Leucine <=> 4-Methyl-2-oxopentanoate. L-Leucine + 2-Oxoglutarate <=> 4-Methyl-2-oxopentanoate + L-Glutamate (R01090, EC 2.6.1.42). Catalysed by branched-chain amino acid aminotransferase: AURDEDRAFT_141048, AURDEDRAFT_182114.

Modules complete in this genome:
- Valine/isoleucine biosynthesis, pyruvate => valine / 2-oxobutanoate => isoleucine (M00019)
- Isoleucine biosynthesis, threonine => 2-oxobutanoate => isoleucine (M00570)
- Leucine biosynthesis, 2-oxoisovalerate => 2-oxoisocaproate (M00432)
